Sulfate assimilation in Hucho hucho

Class: Sulfur metabolism. Proteins placed by automatic annotation (unreviewed entries).

Other members. Genes: ENSHHUG00000015417.1 (A0A4W5LFR9), ENSHHUG00000026763.1 (A0A4W5MYT5), ENSHHUG00000046644.1 (A0A4W5QQX2), ENSHHUG00000052808.1 (A0A4W5RNR0)
